One subsystem of AGORA2 Parabacteroides distasonis ERR1022415, a genome-scale metabolic model of Parabacteroides distasonis ERR1022415, version 2.01: 50 reactions and 31 genes.
Reactions are grouped by the subsystem they have in other AGORA2 strains.

1. CDP-glycerol polyglycerophosphate glycerophosphotransferase
   N-Acetyl-beta-D-mannosaminyl-1,4-N-acetyl-D- glucosaminyldiphosphoundecaprenol + 45 CDPglycerol <=> 45 CMP + 45 H+ + Prenol-45n teichoic acid  (cytoplasm)
   Genes: unknown gene and ERR1022415.contigs.RAST.CDS.621

2. Polyglycerol-phosphate alpha-glucosyltransferase
   Prenol-45n teichoic acid + 45 UDPglucose <=> 45 H+ + Prenol-45n teichoic acid-glucose substituted + 45 UDP  (cytoplasm)
   Genes: ERR1022415.contigs.RAST.CDS.3022 or ERR1022415.contigs.RAST.CDS.1290 or ERR1022415.contigs.RAST.CDS.1477

3. glucosamine-1-phosphate N-acetyltransferase, EC 2.3.1.157
   Acetyl-CoA + D-Glucosamine 1-phosphate => N-Acetyl-D-glucosamine 1-phosphate + CoA + H+  (cytoplasm)

4. glutamine synthetase (uaaAgld), EC 6.3.1.2
   ATP + Ammonium + Undecaprenyl-diphospho-N-acetylmuramoyl-(N-acetylglucosamine)-L-alanyl-D-glutamyl-L-lysyl-D-alanyl-D-alanine => ADP + H+ + phosphate + Undecaprenyl-diphospho-N-acetylmuramoyl-(N-acetylglucosamine)-L-alanyl-D-glutaminyl-L-lysyl-D-alanyl-D-alanine  (cytoplasm)
   Genes: ERR1022415.contigs.RAST.CDS.1233

5. phosphoglucosamine mutase, EC 5.4.2.10
   D-Glucosamine 1-phosphate <=> D-Glucosamine 6-phosphate  (cytoplasm)
   Genes: ERR1022415.contigs.RAST.CDS.2406

6. DTDP-4-Dehydrorhamnose 3, 5-Epimerase, EC 5.1.3.13
   dTDP-4-dehydro-6-deoxy-alpha-D-glucose(2-) => dTDP-4-dehydro-6-deoxy-L-mannose(2-)  (cytoplasm)
   Genes: ERR1022415.contigs.RAST.CDS.220 or ERR1022415.contigs.RAST.CDS.1181 or ERR1022415.contigs.RAST.CDS.571

7. myristoyl-lipoteichoic acid synthesis (n=24), linked, unsubstituted, EC 2.7.8.12
   24 CDPglycerol + Diglucosyl-1,2 dimyristoylglycerol <=> 24 CMP + 24 H+ + Myristoyllipoteichoic acid (n=24), linked, unsubstituted  (cytoplasm)
   Genes: ERR1022415.contigs.RAST.CDS.621

8. Myristoyl-lipoteichoic acid synthesis n=24 linked glucose substituted
   Myristoyllipoteichoic acid (n=24), linked, unsubstituted + 24 UDPglucose <=> 24 H+ + Myristoyllipoteichoic acid (n=24), linked, glucose substituted + 24 UDP  (cytoplasm)
   Genes: ERR1022415.contigs.RAST.CDS.1477 or ERR1022415.contigs.RAST.CDS.1290 or ERR1022415.contigs.RAST.CDS.3022

9. myristoyl-lipoteichoic acid synthesis (n=24), linked, N-acetylglucosamine substituted, EC 2.7.8.-
   Myristoyllipoteichoic acid (n=24), linked, unsubstituted + 24 UDP-N-acetyl-alpha-D-glucosamine(2-) <=> 24 H+ + Myristoyllipoteichoic acid (n=24), linked, N-acetyl-D-glucosamine + 24 UDP  (cytoplasm)
   Genes: ERR1022415.contigs.RAST.CDS.2202 or ERR1022415.contigs.RAST.CDS.1188 or ERR1022415.contigs.RAST.CDS.3005 or ERR1022415.contigs.RAST.CDS.2 or ERR1022415.contigs.RAST.CDS.1683 or ERR1022415.contigs.RAST.CDS.828

10. palmitoyl-lipoteichoic acid synthesis (n=24), linked, unsubstituted, EC 2.7.8.12
   24 CDPglycerol + Diglucosyl-1,2 dipalmitoylglycerol <=> 24 CMP + 24 H+ + Palmitoyllipoteichoic acid (n=24), linked, unsubstituted  (cytoplasm)
   Genes: ERR1022415.contigs.RAST.CDS.621

11. Palmitoyl-lipoteichoic acid synthesis n=24 linked glucose substituted
   Palmitoyllipoteichoic acid (n=24), linked, unsubstituted + 24 UDPglucose <=> 24 H+ + Palmitoyllipoteichoic acid (n=24), linked, glucose substituted + 24 UDP  (cytoplasm)
   Genes: ERR1022415.contigs.RAST.CDS.3022 or ERR1022415.contigs.RAST.CDS.1477 or ERR1022415.contigs.RAST.CDS.1290

12. palmitoyl-lipoteichoic acid synthesis (n=24), linked, N-acetylglucosamine substituted, EC 2.7.8.-
   Palmitoyllipoteichoic acid (n=24), linked, unsubstituted + 24 UDP-N-acetyl-alpha-D-glucosamine(2-) <=> 24 H+ + Palmitoyllipoteichoic acid (n=24), linked, N-acetyl-D-glucosamine + 24 UDP  (cytoplasm)
   Genes: ERR1022415.contigs.RAST.CDS.2202 or ERR1022415.contigs.RAST.CDS.1188 or ERR1022415.contigs.RAST.CDS.3005 or ERR1022415.contigs.RAST.CDS.2 or ERR1022415.contigs.RAST.CDS.1683 or ERR1022415.contigs.RAST.CDS.828

13. stearoyl-lipoteichoic acid synthesis (n=24), linked, unsubstituted, EC 2.7.8.12
   24 CDPglycerol + Diglucosyl-1,2 distearoylglycerol <=> 24 CMP + 24 H+ + Stearoyllipoteichoic acid (n=24), linked, unsubstituted  (cytoplasm)
   Genes: ERR1022415.contigs.RAST.CDS.621

14. Stearoyl-lipoteichoic acsd synthesis n=24 linked glucose substituted
   Stearoyllipoteichoic acid (n=24), linked, unsubstituted + 24 UDPglucose <=> 24 H+ + Stearoyllipoteichoic acid (n=24), linked, glucose substituted + 24 UDP  (cytoplasm)
   Genes: ERR1022415.contigs.RAST.CDS.3022 or ERR1022415.contigs.RAST.CDS.1290 or ERR1022415.contigs.RAST.CDS.1477

15. stearoyl-lipoteichoic acid synthesis (n=24), linked, N-acetylglucosamine substituted, EC 2.7.8.-
   Stearoyllipoteichoic acid (n=24), linked, unsubstituted + 24 UDP-N-acetyl-alpha-D-glucosamine(2-) <=> 24 H+ + Stearoyllipoteichoic acid (n=24), linked, N-acetyl-D-glucosamine + 24 UDP  (cytoplasm)
   Genes: ERR1022415.contigs.RAST.CDS.3005 or ERR1022415.contigs.RAST.CDS.2 or ERR1022415.contigs.RAST.CDS.1683 or ERR1022415.contigs.RAST.CDS.828 or ERR1022415.contigs.RAST.CDS.1188 or ERR1022415.contigs.RAST.CDS.2202

16. anteisopentadecanoyl-lipoteichoic acid synthesis (n=24), linked, unsubstituted, EC 2.7.8.12
   24 CDPglycerol + Diglucosyl-1,2 dianteisopentadecanoylglycerol <=> Anteisopentadecanoyllipoteichoic acid (n=24), linked, unsubstituted + 24 CMP + 24 H+  (cytoplasm)
   Genes: ERR1022415.contigs.RAST.CDS.621

17. Anteisopentadecanoyl-lipoteichoic acid synthesis n=24 linked glucose substituted
   Anteisopentadecanoyllipoteichoic acid (n=24), linked, unsubstituted + 24 UDPglucose <=> Anteisopentadecanoyllipoteichoic acid (n=24), linked, glucose substituted + 24 H+ + 24 UDP  (cytoplasm)
   Genes: ERR1022415.contigs.RAST.CDS.3022 or ERR1022415.contigs.RAST.CDS.1477 or ERR1022415.contigs.RAST.CDS.1290

18. anteisopentadecanoyl-lipoteichoic acid synthesis (n=24), linked, N-acetylglucosamine substituted, EC 2.7.8.-
   Anteisopentadecanoyllipoteichoic acid (n=24), linked, unsubstituted + 24 UDP-N-acetyl-alpha-D-glucosamine(2-) <=> Anteisopentadecanoyllipoteichoic acid (n=24), linked, N-acetyl-D-glucosamine + 24 H+ + 24 UDP  (cytoplasm)
   Genes: ERR1022415.contigs.RAST.CDS.2202 or ERR1022415.contigs.RAST.CDS.1188 or ERR1022415.contigs.RAST.CDS.828 or ERR1022415.contigs.RAST.CDS.1683 or ERR1022415.contigs.RAST.CDS.2 or ERR1022415.contigs.RAST.CDS.3005

19. anteisoheptadecanoyl-lipoteichoic acid synthesis (n=24), linked, unsubstituted, EC 2.7.8.12
   24 CDPglycerol + Diglucosyl-1,2 dianteisoheptadecanoylglycerol <=> Anteisoheptadecanoyllipoteichoic acid (n=24), linked, unsubstituted + 24 CMP + 24 H+  (cytoplasm)
   Genes: ERR1022415.contigs.RAST.CDS.621

20. Anteisoheptadecanoyl-lipoteichoic acid synthesis n=24 linked glucose substituted
   Anteisoheptadecanoyllipoteichoic acid (n=24), linked, unsubstituted + 24 UDPglucose <=> Anteisoheptadecanoyllipoteichoic acid (n=24), linked, glucose substituted + 24 H+ + 24 UDP  (cytoplasm)
   Genes: ERR1022415.contigs.RAST.CDS.1290 or ERR1022415.contigs.RAST.CDS.1477 or ERR1022415.contigs.RAST.CDS.3022

21. anteisoheptadecanoyl-lipoteichoic acid synthesis (n=24), linked, N-acetylglucosamine substituted, EC 2.7.8.-
   Anteisoheptadecanoyllipoteichoic acid (n=24), linked, unsubstituted + 24 UDP-N-acetyl-alpha-D-glucosamine(2-) <=> Anteisoheptadecanoyllipoteichoic acid (n=24), linked, N-acetyl-D-glucosamine + 24 H+ + 24 UDP  (cytoplasm)
   Genes: ERR1022415.contigs.RAST.CDS.3005 or ERR1022415.contigs.RAST.CDS.2 or ERR1022415.contigs.RAST.CDS.1683 or ERR1022415.contigs.RAST.CDS.828 or ERR1022415.contigs.RAST.CDS.1188 or ERR1022415.contigs.RAST.CDS.2202

22. isotetradecanoyl-lipoteichoic acid synthesis (n=24), linked, unsubstituted, EC 2.7.8.12
   24 CDPglycerol + Diglucosyl-1,2 diisotetradecanoylglycerol <=> 24 CMP + 24 H+ + Isotetradecanoyllipoteichoic acid (n=24), linked, unsubstituted  (cytoplasm)
   Genes: ERR1022415.contigs.RAST.CDS.621

23. Isotetradecanoyl-lipoteichoic acid synthesis n=24 linked glucose substituted
   Isotetradecanoyllipoteichoic acid (n=24), linked, unsubstituted + 24 UDPglucose <=> 24 H+ + Isotetradecanoyllipoteichoic acid (n=24), linked, glucose substituted + 24 UDP  (cytoplasm)
   Genes: ERR1022415.contigs.RAST.CDS.1477 or ERR1022415.contigs.RAST.CDS.1290 or ERR1022415.contigs.RAST.CDS.3022

24. isotetradecanoyl-lipoteichoic acid synthesis (n=24), linked, N-acetylglucosamine substituted, EC 2.7.8.-
   Isotetradecanoyllipoteichoic acid (n=24), linked, unsubstituted + 24 UDP-N-acetyl-alpha-D-glucosamine(2-) <=> 24 H+ + Isotetradecanoyllipoteichoic acid (n=24), linked, N-acetyl-D-glucosamine + 24 UDP  (cytoplasm)
   Genes: ERR1022415.contigs.RAST.CDS.1683 or ERR1022415.contigs.RAST.CDS.828 or ERR1022415.contigs.RAST.CDS.3005 or ERR1022415.contigs.RAST.CDS.2 or ERR1022415.contigs.RAST.CDS.1188 or ERR1022415.contigs.RAST.CDS.2202

25. isopentadecanoyl-lipoteichoic acid synthesis (n=24), linked, unsubstituted, EC 2.7.8.12
   24 CDPglycerol + Diglucosyl-1,2 diisopentadecanoylglycerol <=> 24 CMP + 24 H+ + Isopentadecanoyllipoteichoic acid (n=24), linked, unsubstituted  (cytoplasm)
   Genes: ERR1022415.contigs.RAST.CDS.621

26. Isopentadecanoyl-lipoteichoic acid synthesis n=24 linked glucose substituted
   Isopentadecanoyllipoteichoic acid (n=24), linked, unsubstituted + 24 UDPglucose <=> 24 H+ + Isopentadecanoyllipoteichoic acid (n=24), linked, glucose substituted + 24 UDP  (cytoplasm)
   Genes: ERR1022415.contigs.RAST.CDS.1477 or ERR1022415.contigs.RAST.CDS.1290 or ERR1022415.contigs.RAST.CDS.3022

27. isopentadecanoyl-lipoteichoic acid synthesis (n=24), linked, N-acetylglucosamine substituted, EC 2.7.8.-
   Isopentadecanoyllipoteichoic acid (n=24), linked, unsubstituted + 24 UDP-N-acetyl-alpha-D-glucosamine(2-) <=> 24 H+ + Isopentadecanoyllipoteichoic acid (n=24), linked, N-acetyl-D-glucosamine + 24 UDP  (cytoplasm)
   Genes: ERR1022415.contigs.RAST.CDS.2202 or ERR1022415.contigs.RAST.CDS.1188 or ERR1022415.contigs.RAST.CDS.828 or ERR1022415.contigs.RAST.CDS.1683 or ERR1022415.contigs.RAST.CDS.2 or ERR1022415.contigs.RAST.CDS.3005

28. isohexadecanoyl-lipoteichoic acid synthesis (n=24), linked, unsubstituted, EC 2.7.8.12
   24 CDPglycerol + Diglucosyl-1,2 diisohexadecanoylglycerol <=> 24 CMP + 24 H+ + Isohexadecanoyllipoteichoic acid (n=24), linked, unsubstituted  (cytoplasm)
   Genes: ERR1022415.contigs.RAST.CDS.621

29. Isohexadecanoyl-lipoteichoic acid synthesis n=24 linked glucose substituted
   Isohexadecanoyllipoteichoic acid (n=24), linked, unsubstituted + 24 UDPglucose <=> 24 H+ + Isohexadecanoyllipoteichoic acid (n=24), linked, glucose substituted + 24 UDP  (cytoplasm)
   Genes: ERR1022415.contigs.RAST.CDS.3022 or ERR1022415.contigs.RAST.CDS.1477 or ERR1022415.contigs.RAST.CDS.1290

30. isohexadecanoyl-lipoteichoic acid synthesis (n=24), linked, N-acetylglucosamine substituted, EC 2.7.8.-
   Isohexadecanoyllipoteichoic acid (n=24), linked, unsubstituted + 24 UDP-N-acetyl-alpha-D-glucosamine(2-) <=> 24 H+ + Isohexadecanoyllipoteichoic acid (n=24), linked, N-acetyl-D-glucosamine + 24 UDP  (cytoplasm)
   Genes: ERR1022415.contigs.RAST.CDS.2202 or ERR1022415.contigs.RAST.CDS.1188 or ERR1022415.contigs.RAST.CDS.2 or ERR1022415.contigs.RAST.CDS.3005 or ERR1022415.contigs.RAST.CDS.1683 or ERR1022415.contigs.RAST.CDS.828

31. isoheptadecanoyl-lipoteichoic acid synthesis (n=24), linked, unsubstituted, EC 2.7.8.12
   24 CDPglycerol + Diglucosyl-1,2 diisoheptadecanoylglycerol <=> 24 CMP + 24 H+ + Isoheptadecanoyllipoteichoic acid (n=24), linked, unsubstituted  (cytoplasm)
   Genes: ERR1022415.contigs.RAST.CDS.621

32. Isoheptadecanoyl-lipoteichoic acid synthesis n=24 linked glucose substituted
   Isoheptadecanoyllipoteichoic acid (n=24), linked, unsubstituted + 24 UDPglucose <=> 24 H+ + Isoheptadecanoyllipoteichoic acid (n=24), linked, glucose substituted + 24 UDP  (cytoplasm)
   Genes: ERR1022415.contigs.RAST.CDS.3022 or ERR1022415.contigs.RAST.CDS.1290 or ERR1022415.contigs.RAST.CDS.1477

33. isoheptadecanoyl-lipoteichoic acid synthesis (n=24), linked, N-acetylglucosamine substituted, EC 2.7.8.-
   Isoheptadecanoyllipoteichoic acid (n=24), linked, unsubstituted + 24 UDP-N-acetyl-alpha-D-glucosamine(2-) <=> 24 H+ + Isoheptadecanoyllipoteichoic acid (n=24), linked, N-acetyl-D-glucosamine + 24 UDP  (cytoplasm)
   Genes: ERR1022415.contigs.RAST.CDS.2 or ERR1022415.contigs.RAST.CDS.3005 or ERR1022415.contigs.RAST.CDS.1683 or ERR1022415.contigs.RAST.CDS.828 or ERR1022415.contigs.RAST.CDS.1188 or ERR1022415.contigs.RAST.CDS.2202

34. teichuronic acid n=45 unlinked GalNAc-GlcA repeated
   45 UDP-N-acetyl-D-galactosamine(2-) + 45 UDP-D-glucuronate <=> 45 H+ + teichuronic acid (GlcA + GalNac, 45 repeating unit) + 45 UDP + 45 UMP  (cytoplasm)
   Genes: ERR1022415.contigs.RAST.CDS.460 and unknown gene and (ERR1022415.contigs.RAST.CDS.1297 or ERR1022415.contigs.RAST.CDS.617 or ERR1022415.contigs.RAST.CDS.565) and unknown genes

35. UDP-N-acetylenolpyruvoylglucosamine reductase, EC 1.1.1.158
   H+ + NADPH + UDP-N-acetyl-3-O-(1-carboxyvinyl)-D-glucosamine => NADP+ + UDP-N-acetylmuramate  (cytoplasm)
   Genes: ERR1022415.contigs.RAST.CDS.3552

36. UDP-N-acetylmuramoyl-L-alanine synthetase, EC 6.3.2.8
   L-alanine + ATP + UDP-N-acetylmuramate => ADP + H+ + phosphate + UDP-N-acetylmuramoyl-L-alanine  (cytoplasm)
   Genes: ERR1022415.contigs.RAST.CDS.4490

37. UDP-N-acetylmuramoyl-L-alanyl-D-glutamate synthetase, EC 6.3.2.9
   ATP + D-Glutamate + UDP-N-acetylmuramoyl-L-alanine => ADP + H+ + phosphate + UDP-N-acetylmuramoyl-L-alanyl-D-glutamate  (cytoplasm)
   Genes: ERR1022415.contigs.RAST.CDS.4493

38. UDP-N-acetylmuramoyl-L-alanyl-D-glutamyl-meso-2,6-diaminopimelate synthetase, EC 6.3.2.13
   meso-2,6-Diaminoheptanedioate + ATP + UDP-N-acetylmuramoyl-L-alanyl-D-glutamate => ADP + H+ + phosphate + UDP-N-acetylmuramoyl-L-alanyl-D-gamma-glutamyl-meso-2,6-diaminopimelate  (cytoplasm)
   Genes: ERR1022415.contigs.RAST.CDS.4495

39. UDP-N-acetylmuramoyl-L-alanyl-D-glutamyl-meso-2,6-diaminopimeloyl-D-alanyl-D-alanine synthetase, EC 6.3.2.15
   D-Alanyl-D-alanine + ATP + UDP-N-acetylmuramoyl-L-alanyl-D-gamma-glutamyl-meso-2,6-diaminopimelate => ADP + H+ + phosphate + UDP-N-acetylmuramoyl-L-alanyl-D-glutamyl-meso-2,6-diaminopimeloyl-D-alanyl-D-alanine  (cytoplasm)

40. phospho-N-acetylmuramoyl-pentapeptide-transferase (meso-2,6-diaminopimelate), EC 2.7.8.13
   Undecaprenyl phosphate + UDP-N-acetylmuramoyl-L-alanyl-D-glutamyl-meso-2,6-diaminopimeloyl-D-alanyl-D-alanine => Undecaprenyl-diphospho-N-acetylmuramoyl-L-alanyl-D-glutamyl-meso-2,6-diaminopimeloyl-D-alanyl-D-alanine + UMP  (cytoplasm)
   Genes: ERR1022415.contigs.RAST.CDS.4494

41. UDP-N-acetylglucosamine-N-acetylmuramyl-(pentapeptide)pyrophosphoryl-undecaprenol N-acetylglucosamine transferase, EC 2.4.1.227
   UDP-N-acetyl-alpha-D-glucosamine(2-) + Undecaprenyl-diphospho-N-acetylmuramoyl-L-alanyl-D-glutamyl-meso-2,6-diaminopimeloyl-D-alanyl-D-alanine => H+ + Undecaprenyl-diphospho-N-acetylmuramoyl-(N-acetylglucosamine)-L-ala-D-glu-meso-2,6-diaminopimeloyl-D-ala-D-ala + UDP  (cytoplasm)
   Genes: ERR1022415.contigs.RAST.CDS.4491

42. glutamine synthetase (uaagmda), EC 6.3.1.2
   ATP + Ammonium + Undecaprenyl-diphospho-N-acetylmuramoyl-(N-acetylglucosamine)-L-ala-D-glu-meso-2,6-diaminopimeloyl-D-ala-D-ala => ADP + H+ + phosphate + Undecaprenyl-diphospho-N-acetylmuramoyl-(N-acetylglucosamine)-L-alanyl-D-glutaminyl-meso-2,6-diaminopimeloyl-D-alanyl-D-alanine  (cytoplasm)
   Genes: ERR1022415.contigs.RAST.CDS.1233

43. Peptidoglycan subunit synthesis
   Peptidoglycan polymer (n-1 subunits) + H+ + Undecaprenyl-diphospho-N-acetylmuramoyl-(N-acetylglucosamine)-L-ala-D-glu-meso-2,6-diaminopimeloyl-D-ala-D-ala => Peptidoglycan polymer (n subunits) + CO2 + Undecaprenyl diphosphate  (cytoplasm)
   Genes: ERR1022415.contigs.RAST.CDS.1329 or ERR1022415.contigs.RAST.CDS.716

44. undecaprenyl-diphosphatase, EC 3.6.1.27
   H2O + Undecaprenyl diphosphate => H+ + phosphate + Undecaprenyl phosphate  (cytoplasm)
   Genes: ERR1022415.contigs.RAST.CDS.3392

45. UDP-N-acetylglucosamine:undecaprenylphosphate N-acetylglucosamine -1-phosphate transferase, EC 2.7.8.33
   UDP-N-acetyl-alpha-D-glucosamine(2-) + Undecaprenyl phosphate => UMP + Undecaprenyl diphospho N-acetyl-glucosamine  (cytoplasm)
   Genes: ERR1022415.contigs.RAST.CDS.2202 or ERR1022415.contigs.RAST.CDS.1188 or ERR1022415.contigs.RAST.CDS.828 or ERR1022415.contigs.RAST.CDS.1683 or ERR1022415.contigs.RAST.CDS.3005 or ERR1022415.contigs.RAST.CDS.2

46. phospho-N-acetylmuramoyl-pentapeptide-transferase (gamma-glutamate), EC 2.7.8.13
   UDP-N-acetylmuramoyl-L-alanyl-gamma-D-glutamyl-L-lysyl-D-alanyl-D-alanine + Undecaprenyl phosphate => Undecaprenyl-diphospho-N-acetylmuramoyl-L-alanyl-gamma-D-glutamyl-L-lysyl-D-alanyl-D-alanine + UMP  (cytoplasm)
   Genes: ERR1022415.contigs.RAST.CDS.4494

47. UDP-N-acetylglucosamine-N-acetylmuramyl-(pentapeptide)pyrophosphoryl-undecaprenol N-acetylglucosamine transferase, EC 2.4.1.227
   Undecaprenyl-diphospho-N-acetylmuramoyl-L-alanyl-gamma-D-glutamyl-L-lysyl-D-alanyl-D-alanine + UDP-N-acetyl-alpha-D-glucosamine(2-) => H+ + Undecaprenyl-diphospho-N-acetylmuramoyl-(N-acetylglucosamine)-L-alanyl-gamma-D-glutamyl-L-lysyl-D-alanyl-D-alanine + UDP  (cytoplasm)
   Genes: ERR1022415.contigs.RAST.CDS.4491

48. glutamine synthetase (uaaGgla), EC 6.3.1.2
   ATP + Ammonium + Undecaprenyl-diphospho-N-acetylmuramoyl-(N-acetylglucosamine)-L-alanyl-gamma-D-glutamyl-L-lysyl-D-alanyl-D-alanine => ADP + H+ + phosphate + Undecaprenyl-diphospho-N-acetylmuramoyl-(N-acetylglucosamine)-L-alanyl-D-isoglutaminyl-L-lysyl-D-alanyl-D-alanine  (cytoplasm)
   Genes: ERR1022415.contigs.RAST.CDS.1233

49. Undecaprenyl diphosphate synthase, EC 2.5.1.31
   Farnesyl diphosphate + 8 Isopentenyl diphosphate => 8 Diphosphate + Undecaprenyl diphosphate  (cytoplasm)
   Genes: ERR1022415.contigs.RAST.CDS.3147 or ERR1022415.contigs.RAST.CDS.1814

50. URFGTT, EC 2.1.1.-
   2-Octaprenyl-6-methoxy-1,4-benzoquinone + S-Adenosyl-L-methionine => 2-Octaprenyl-3-methyl-6-methoxy-1,4-benzoquinone + S-Adenosyl-L-homocysteine + H+  (cytoplasm)
   Genes: ERR1022415.contigs.RAST.CDS.1247

Subsystem: Cell wall biosynthesis